Pathway: Nucleotide excision repair - Methylobacterium terrae
KEGG pathway mtea03420
Organism: Methylobacterium terrae (Prokaryotes > Bacteria > Alphaproteobacteria > Methylobacterium)
Derived from the reference map by orthology, which does not show that the pathway is active here.
Class: Genetic Information Processing > Replication and repair

Nucleotide excision repair (NER) is a mechanism to recognize and repair bulky DNA damage caused by compounds, environmental carcinogens, and exposure to UV-light. In humans hereditary defects in the NER pathway are linked to at least three diseases: xeroderma pigmentosum (XP), Cockayne syndrome (CS), and trichothiodystrophy (TTD). The repair of damaged DNA involves at least 30 polypeptides within two different sub-pathways of NER known as transcription-coupled repair (TCR-NER) and global genome repair (GGR-NER). TCR refers to the expedited repair of lesions located in the actively transcribed strand of genes by RNA polymerase II (RNAP II). In GGR-NER the first step of damage recognition involves XPC-hHR23B complex together with XPE complex (in prokaryotes, uvrAB complex). The following steps of GGR-NER and TCR-NER are similar.

Genes
- DK419_01580: DEAD/DEAH box helicase [K03723; EC 5.6.2.4]
- mfd (DK419_26965): transcription-repair coupling factor [K03723; EC 5.6.2.4]
- DK419_17155: excinuclease ABC subunit A [K03701]
- DK419_10155: excinuclease ABC subunit B [K03702]
- DK419_11400: excinuclease ABC subunit C [K03703]
- DK419_00305: ATP-dependent DNA helicase [K03657; EC 5.6.2.4]
- DK419_02690: DNA polymerase I [K02335; EC 2.7.7.7]
- DK419_27720: DNA ligase (NAD(+)) LigA [K01972; EC 6.5.1.2]
